# Carbohydrate metabolism > sucrose metabolism > biosynthesis > sucrose-phosphate phosphatase

Organism: Glycine max
Source: MapMan bin assignment (MapMan store resource 533)

Genes assigned to this bin (3):
- glyma.10g120100
- LOC100796915 (putative sucrose-phosphatase)
- LOC100800397 (sucrose-phosphatase 1)

Identifier: 3.1.2.8
Parent bin: Carbohydrate metabolism > sucrose metabolism > biosynthesis
